Pathway: Tryptophan metabolism - Chromobacterium paludis
KEGG pathway chrm00380
Organism: Chromobacterium paludis (Prokaryotes > Bacteria > Betaproteobacteria > Chromobacterium)
Derived from the reference map by orthology, which does not show that the pathway is active here.
Class: Metabolism > Amino acid metabolism

## Reactions
L-Tryptophan => Indole. L-Tryptophan + H2O <=> Indole + Pyruvate + Ammonia (R00673, EC 4.1.99.1). Catalysed by tryptophanase: FYK34_01430.
3-Hydroxyanthranilate => Cinnavalininate. 2 3-Hydroxyanthranilate + 4 Oxygen <=> Cinnavalininate + 2 Superoxide + 2 Hydrogen peroxide + 2 H+ (R02670, EC 1.11.1.21). Catalysed by catalase-peroxidase: katG (FYK34_08555).
2-Oxoadipate => Glutaryl-CoA. 2-Oxoadipate + CoA + NAD+ <=> Glutaryl-CoA + CO2 + NADH + H+ (R01933, EC 1.2.1.-). Catalysed by dihydrolipoyl dehydrogenase: lpdA (FYK34_01000), FYK34_07415, lpdA (FYK34_16015); 2-oxoglutarate dehydrogenase E2 component (dihydrolipoamide succinyltransferase): odhB (FYK34_00990).
Glutaryl-CoA => Crotonoyl-CoA. Glutaryl-CoA + Electron-transferring flavoprotein <=> Crotonoyl-CoA + Reduced electron-transferring flavoprotein + CO2 (R02488, EC 1.3.8.6). Catalysed by glutaryl-CoA dehydrogenase: FYK34_14285.
Acetoacetyl-CoA => Acetyl-CoA. 2 Acetyl-CoA <=> CoA + Acetoacetyl-CoA (R00238, EC 2.3.1.9). Catalysed by acetyl-CoA C-acetyltransferase: FYK34_05735, FYK34_08160.
